A/V-type ATP synthase in Natrinema J7-2

Genome GCF_000281695.1 (Euryarchaeota); 8 of 8 orthologous groups present.

- NtpA, Archaeal/vacuolar-type H+-ATPase catalytic subunit A/Vma1 (COG1155; EC 7.1.2.2): NJ7G_RS11640 (WP_014864697.1, 587 aa)
  ATP + H2O + 4 H(+)(in) = ADP + phosphate + 5 H(+)(out)
- NtpB, Archaeal/vacuolar-type H+-ATPase subunit B/Vma2 (COG1156; EC 7.1.2.2): NJ7G_RS11645 (WP_008455397.1, 470 aa)
  ATP + H2O + 4 H(+)(in) = ADP + phosphate + 5 H(+)(out)
- NtpI, Archaeal/vacuolar-type H+-ATPase subunit I/STV1 (COG1269; EC 7.1.2.2): NJ7G_RS11615 (WP_008455386.1, 736 aa)
  ATP + H2O + 4 H(+)(in) = ADP + phosphate + 5 H(+)(out)
- NtpE, Archaeal/vacuolar-type H+-ATPase subunit E/Vma4 (COG1390; EC 7.1.2.2): NJ7G_RS11625 (WP_008455390.1, 193 aa)
  ATP + H2O + 4 H(+)(in) = ADP + phosphate + 5 H(+)(out)
- NtpD, Archaeal/vacuolar-type H+-ATPase subunit D/Vma8 (COG1394; EC 7.1.2.2): NJ7G_RS11690 (WP_008455416.1, 242 aa)
  ATP + H2O + 4 H(+)(in) = ADP + phosphate + 5 H(+)(out)
- NtpF, Archaeal/vacuolar-type H+-ATPase subunit F/Vma7 (COG1436; EC 7.1.2.2): NJ7G_RS11635 (WP_008455393.1, 110 aa)
  ATP + H2O + 4 H(+)(in) = ADP + phosphate + 5 H(+)(out)
- NtpC, Archaeal/vacuolar-type H+-ATPase subunit C/Vma6 (COG1527; EC 7.1.2.2): NJ7G_RS11630 (WP_008455392.1, 350 aa)
  ATP + H2O + 4 H(+)(in) = ADP + phosphate + 5 H(+)(out)
- NtpH, Archaeal/vacuolar-type H+-ATPase subunit H (COG2811; EC 7.1.2.2): NJ7G_RS11610 (WP_008455384.1, 110 aa)
  ATP + H2O + 4 H(+)(in) = ADP + phosphate + 5 H(+)(out)
